Chorismate biosynthesis in Acetilactobacillus jinshanensis

Class: Metabolic intermediate biosynthesis. Proteins placed by automatic annotation (unreviewed entries).

Sub-pathway: chorismate from D-erythrose 4-phosphate and phosphoenolpyruvate
Step 3 of 7: 3-dehydroquinate dehydratase (EC 4.2.1.10). Genes: aroD (ELX58_04000, A0A4P6ZKU6)
  3-dehydroquinate = 3-dehydroshikimate + H2O [RHEA:21096]
Step 4 of 7: shikimate dehydrogenase (NADP(+)) (EC 1.1.1.25). Genes: aroE (ELX58_04035, A0A4P6ZKM0)
  shikimate + NADP(+) = 3-dehydroshikimate + NADPH + H(+) [RHEA:17737]
Step 5 of 7: shikimate kinase (EC 2.7.1.71). Genes: aroK (ELX58_04030, A0A4P6ZM58)
  shikimate + ATP = 3-phosphoshikimate + ADP + H(+) [RHEA:13121]
Step 6 of 7: 3-phosphoshikimate 1-carboxyvinyltransferase (EC 2.5.1.19). Genes: aroA (ELX58_04015, A0A4P6ZLB2)
  3-phosphoshikimate + phosphoenolpyruvate = 5-O-(1-carboxyvinyl)-3-phosphoshikimate + phosphate [RHEA:21256]
Step 7 of 7: chorismate synthase (EC 4.2.3.5). Genes: aroC (ELX58_04010, A0A4P6ZKP7)
  5-O-(1-carboxyvinyl)-3-phosphoshikimate = chorismate + phosphate [RHEA:21020]
